Propanoate degradation in Modicisalibacter ilicicola DSM 19980

Class: Organic acid metabolism. Proteins placed by automatic annotation (unreviewed entries).

Member: aconitate hydratase (EC 4.2.1.3); 2-methylcitrate dehydratase (EC 4.2.1.79). Genes: SAMN02745148_01775 (A0A1M4YMG5)
  citrate = D-threo-isocitrate [RHEA:10336]
  (2S,3S)-2-methylcitrate = 2-methyl-cis-aconitate + H2O [RHEA:17725]
Member: aconitate hydratase (EC 4.2.1.3); 2-methylisocitrate dehydratase (EC 4.2.1.99). Genes: SAMN02745148_01849 (A0A1M4Z3K7)
  citrate = D-threo-isocitrate [RHEA:10336]
  (2S,3R)-3-hydroxybutane-1,2,3-tricarboxylate = 2-methyl-cis-aconitate + H2O [RHEA:17941]
Member: methylisocitrate lyase (EC 4.1.3.30). Genes: prpB (SAMN02745148_01771, A0A1M4YM49)
  (2S,3R)-3-hydroxybutane-1,2,3-tricarboxylate = pyruvate + succinate [RHEA:16809]
